# Pentose phosphate pathway - Campylobacter novaezeelandiae
KEGG pathway cnv00030
Organism: Campylobacter novaezeelandiae (Prokaryotes > Bacteria > Campylobacterota > Campylobacter)
Genes are placed on KEGG's reference pathway by orthology. The organism may not use every step.
Only part of this genome's gene assignments is listed here.
Class: Metabolism > Carbohydrate metabolism

[Pentose phosphate pathway, non-oxidative phase, fructose-6P => ribose-5P (module M00007, complete in this genome)]
(1) D-Fructose 6-phosphate + D-Glyceraldehyde 3-phosphate <=> D-Erythrose 4-phosphate + D-Xylulose 5-phosphate (R01067, EC 2.2.1.1). Catalysed by transketolase: tkt (CNZW441b_0140).
(2) D-Erythrose 4-phosphate + D-Fructose 6-phosphate <=> Sedoheptulose 7-phosphate + D-Glyceraldehyde 3-phosphate. Sedoheptulose 7-phosphate + D-Glyceraldehyde 3-phosphate <=> D-Erythrose 4-phosphate + D-Fructose 6-phosphate (R08575, EC 2.2.1.2). Catalysed by transaldolase: tal (CNZW441b_1366).
(3) Sedoheptulose 7-phosphate + D-Glyceraldehyde 3-phosphate <=> D-Ribose 5-phosphate + D-Xylulose 5-phosphate (R01641, EC 2.2.1.1). Catalysed by transketolase: tkt.
(4) D-Xylulose 5-phosphate <=> D-Ribulose 5-phosphate. D-Ribulose 5-phosphate <=> D-Xylulose 5-phosphate (R01529, EC 5.1.3.1). Catalysed by ribulose-phosphate 3-epimerase: rpe (CNZW441b_0487).
(5) D-Ribulose 5-phosphate <=> D-Ribose 5-phosphate. D-Ribose 5-phosphate <=> D-Ribulose 5-phosphate (R01056, EC 5.3.1.6). Catalysed by ribose 5-phosphate isomerase B: rpiB (CNZW441b_0646).

[Pentose phosphate pathway (Pentose phosphate cycle) (module M00004, partly present)]
(1) beta-D-Glucose 6-phosphate => D-Glucono-1,5-lactone 6-phosphate. Reaction R02736 or R10907.
(2) D-Glucono-1,5-lactone 6-phosphate => 6-Phospho-D-gluconate. Reaction R02035.
(3) 6-Phospho-D-gluconate => D-Ribulose 5-phosphate. Reaction R01528 or R10221.
(4) D-Ribulose 5-phosphate <=> D-Xylulose 5-phosphate. Reaction R01529 (rpe), as in step 4 of module M00007.
(5) From the product of step 3: D-Ribulose 5-phosphate <=> D-Ribose 5-phosphate. Reaction R01056 (rpiB), as in step 5 of module M00007.
(6) D-Ribose 5-phosphate + D-Xylulose 5-phosphate <=> Sedoheptulose 7-phosphate + D-Glyceraldehyde 3-phosphate. Reaction R01641 (tkt), as in step 3 of module M00007.
(7) Sedoheptulose 7-phosphate + D-Glyceraldehyde 3-phosphate <=> D-Erythrose 4-phosphate + D-Fructose 6-phosphate. Reaction R08575 (tal), as in step 2 of module M00007.
(8) D-Erythrose 4-phosphate + D-Xylulose 5-phosphate <=> D-Fructose 6-phosphate + D-Glyceraldehyde 3-phosphate. Reaction R01067 (tkt), as in step 1 of module M00007.
(9) D-Fructose 6-phosphate <=> alpha-D-Glucose 6-phosphate. alpha-D-Glucose 6-phosphate <=> D-Fructose 6-phosphate (R13199, EC 5.3.1.9). Catalysed by glucose-6-phosphate isomerase: pgi (CNZW441b_0290).
(10) alpha-D-Glucose 6-phosphate <=> beta-D-Glucose 6-phosphate (R02739, EC 5.3.1.9). Catalysed by glucose-6-phosphate isomerase: pgi.

[Further reactions]
- D-Fructose 1,6-bisphosphate <=> D-Glyceraldehyde 3-phosphate. D-Fructose 1,6-bisphosphate <=> Glycerone phosphate + D-Glyceraldehyde 3-phosphate (R01068, EC 4.1.2.13). Catalysed by fructose-bisphosphate aldolase, class II: fbaA (CNZW441b_0593).
- D-Ribose 5-phosphate <=> 5-Phospho-alpha-D-ribose 1-diphosphate. ATP + D-Ribose 5-phosphate <=> AMP + 5-Phospho-alpha-D-ribose 1-diphosphate (R01049, EC 2.7.6.1). Catalysed by ribose-phosphate pyrophosphokinase: prs (CNZW441b_0649).
- D-Fructose 1,6-bisphosphate => D-Fructose 6-phosphate. D-Fructose 1,6-bisphosphate + H2O <=> D-Fructose 6-phosphate + Orthophosphate (R00762, EC 3.1.3.11). Catalysed by fructose-1,6-bisphosphatase I: fbp (CNZW441b_0582).
- alpha-D-Glucose 6-phosphate <=> beta-D-Fructose 6-phosphate (R02740, EC 5.3.1.9). Catalysed by glucose-6-phosphate isomerase: pgi.
- alpha-D-Ribose 1-phosphate <=> D-Ribose 5-phosphate (R01057, EC 5.4.2.2). Catalysed by phosphomannomutase / phosphoglucomutase: CNZW441b_1287.

[Modules complete in this genome]
- PRPP biosynthesis, ribose-5P => PRPP (M00005)
- Pentose phosphate pathway, non-oxidative phase, fructose-6P => ribose-5P (M00007)
